Organism: Actinidia chinensis
Source: PlantRegMap
Method: promoter scan with the factor's binding motif, no further support

Genes with the motif in their promoter (435):
Achn002191, Achn004191, Achn005361, Achn005381, Achn005621, Achn005801, Achn007311, Achn007531, Achn008641, Achn010451, Achn011341, Achn011721, Achn012031, Achn012091, Achn012811, Achn013171, Achn014251, Achn015061, Achn015441, Achn019681, Achn019771, Achn019941, Achn020921, Achn022041, Achn023151,
Achn023351, Achn025761, Achn026331, Achn028031, Achn028191, Achn028641, Achn029641, Achn030241, Achn031361, Achn031571, Achn032461, Achn034371, Achn036101, Achn036141, Achn037481, Achn037581, Achn037721, Achn038581, Achn038721, Achn039521, Achn039771, Achn039801, Achn040061, Achn041081, Achn041121,
Achn041151, Achn044761, Achn046771, Achn047411, Achn048181, Achn051911, Achn052751, Achn052761, Achn054521, Achn058761, Achn059091, Achn062151, Achn062161, Achn063641, Achn065311, Achn066461, Achn066901, Achn067351, Achn068881, Achn069711, Achn069761, Achn072131, Achn072331, Achn072931, Achn073051,
Achn076421, Achn078131, Achn079551, Achn079861, Achn079901, Achn083021, Achn083141, Achn083641, Achn084411, Achn085731, Achn085861, Achn086721, Achn086971, Achn094111, Achn094691, Achn095411, Achn096071, Achn098231, Achn098761, Achn098881, Achn098891, Achn100221, Achn100731, Achn100741, Achn101411,
Achn102411, Achn102561, Achn102971, Achn104281, Achn105371, Achn106411, Achn106751, Achn106931, Achn109211, Achn110961, Achn112711, Achn113901, Achn114991, Achn115141, Achn115281, Achn116791, Achn117961, Achn118271, Achn119381, Achn120431, Achn121441, Achn125181, Achn125941, Achn127811, Achn132111,
Achn134781, Achn136081, Achn139081, Achn140091, Achn140921, Achn143331, Achn145271, Achn145321, Achn148171, Achn149561, Achn151751, Achn152871, Achn154541, Achn155321, Achn155531, Achn155661, Achn158141, Achn158181, Achn158531, Achn159921, Achn160021, Achn161421, Achn161741, Achn163291, Achn166711,
Achn167691, Achn168341, Achn168641, Achn168981, Achn169901, Achn170161, Achn170661, Achn171851, Achn171981, Achn173751, Achn174561, Achn176461, Achn176821, Achn177211, Achn177321, Achn178691, Achn179771, Achn179821, Achn183181, Achn183191, Achn184581, Achn185661, Achn186271, Achn188111, Achn188141,
Achn188381, Achn188621, Achn189731, Achn190141, Achn190151, Achn190421, Achn191541, Achn191871, Achn191911, Achn192881, Achn193541, Achn194391, Achn194791, Achn195321, Achn198191, Achn198751, Achn199771, Achn199871, Achn199911, Achn200711, Achn201221, Achn202591, Achn202651, Achn204501, Achn205341,
Achn205791, Achn206261, Achn206381, Achn206851, Achn207011, Achn207251, Achn207301, Achn208381, Achn210981, Achn212991, Achn213271, Achn214861, Achn215421, Achn216711, Achn220331, Achn220421, Achn220491, Achn222161, Achn223531, Achn223801, Achn224441, Achn225671, Achn225701, Achn225821, Achn226251,
Achn227511, Achn228571, Achn229201, Achn230051, Achn231921, Achn231951, Achn232291, Achn232551, Achn234461, Achn234581, Achn234661, Achn235381, Achn235411, Achn235721, Achn236321, Achn237341, Achn237471, Achn237641, Achn237671, Achn237691, Achn238551, Achn239091, Achn239201, Achn239371, Achn240481,
Achn240841, Achn241191, Achn241641, Achn243111, Achn243591, Achn244401, Achn244911, Achn245391, Achn246371, Achn246941, Achn247791, Achn248891, Achn250241, Achn250501, Achn250831, Achn252141, Achn252661, Achn252961, Achn253361, Achn254401, Achn254481, Achn256041, Achn257001, Achn257091, Achn257701,
Achn258271, Achn259001, Achn259031, Achn260231, Achn261561, Achn261911, Achn263021, Achn263671, Achn264071, Achn264081, Achn264101, Achn265991, Achn266271, Achn266451, Achn267351, Achn269101, Achn269941, Achn270581, Achn270641, Achn270991, Achn272201, Achn272681, Achn272711, Achn272741, Achn273851,
Achn274661, Achn275851, Achn277491, Achn278601, Achn281421, Achn284361, Achn286501, Achn288481, Achn289371, Achn289381, Achn289821, Achn291071, Achn293021, Achn293691, Achn294011, Achn294761, Achn295821, Achn295921, Achn296681, Achn296901, Achn298371, Achn298951, Achn300481, Achn300821, Achn301811,
Achn303261, Achn304051, Achn306071, Achn306301, Achn306331, Achn306541, Achn306741, Achn308131, Achn308311, Achn309371, Achn309891, Achn309931, Achn310041, Achn311111, Achn313161, Achn313601, Achn313871, Achn315031, Achn316381, Achn318541, Achn319241, Achn319911, Achn320491, Achn322041, Achn322711,
Achn323201, Achn323961, Achn325131, Achn325211, Achn325261, Achn326471, Achn327451, Achn329861, Achn331251, Achn331791, Achn331931, Achn335161, Achn338151, Achn341101, Achn341761, Achn341861, Achn342871, Achn343471, Achn344771, Achn344821, Achn344991, Achn345341, Achn345591, Achn345971, Achn346981,
Achn347341, Achn347851, Achn349081, Achn352631, Achn352661, Achn352951, Achn353491, Achn353841, Achn355331, Achn356751, Achn358051, Achn358381, Achn358611, Achn359401, Achn360541, Achn360931, Achn361301, Achn362041, Achn362611, Achn362641, Achn363641, Achn365411, Achn365971, Achn366871, Achn367061,
Achn368671, Achn368951, Achn369301, Achn371031, Achn371321, Achn371351, Achn371831, Achn371841, Achn374381, Achn374751, Achn374991, Achn375341, Achn375561, Achn375591, Achn376431, Achn377731, Achn378451, Achn378481, Achn378491, Achn378751, Achn379751, Achn380341, Achn381111, Achn381421, Achn381711,
Achn382511, Achn383231, Achn383271, Achn384401, Achn385671, Achn385821, Achn388061, Achn389351, Achn389671, Achn390271

Regulon: Achn260831 targets
